Organism: Methylobacter tundripaludum SV96. Proteins placed by automatic annotation (unreviewed entries).

Sub-pathway: dUMP from dCTP (dUTP route)
Step 1 of 2: dCTP deaminase (EC 3.5.4.13). Genes: dcd (Mettu_1901, G3IWC8)
  dCTP + H2O + H(+) = dUTP + NH4(+) [RHEA:22680]
Step 2 of 2: dUTP diphosphatase (EC 3.6.1.23). Genes: dut (Mettu_1832, G3IVY7)
  dUTP + H2O = dUMP + diphosphate + H(+) [RHEA:10248]

Pathway: dUMP biosynthesis (pyrimidine metabolism) in Methylobacter tundripaludum SV96.
